D-glucarate degradation in Ruania alba

Class: Carbohydrate acid metabolism. Proteins placed by automatic annotation (unreviewed entries).

Sub-pathway: 2,5-dioxopentanoate from D-glucarate
Step 2 of 2: 5-dehydro-4-deoxyglucarate dehydratase (EC 4.2.1.41). Genes: SAMN04488554_3832 (A0A1H5N1G4)
  5-dehydro-4-deoxy-D-glucarate + H(+) = 2,5-dioxopentanoate + CO2 + H2O [RHEA:24608]
